MapMan bin: RNA processing > RNA surveillance > exosome complex > EXO9 core complex > component RRP41
Species: Phyllostachys edulis
Database: MapMan bin assignment (PLAZA 5.0)
Identifier: 16.4.1.1.2
Parent bin: RNA processing > RNA surveillance > exosome complex > EXO9 core complex

Genes assigned to this bin (3):
- PH02Gene20567
- PH02Gene49361
- PH02Gene00391
